Protein lipoylation via endogenous pathway in Dyadobacter psychrotolerans

Class: Protein modification. Proteins placed by automatic annotation (unreviewed entries).

Sub-pathway: protein N(6)-(lipoyl)lysine from octanoyl-[acyl-carrier-protein]
Step 1 of 2: lipoyl(octanoyl) transferase (EC 2.3.1.181). Genes: lipB (E0F88_18430, A0A4R5DNX6)
  octanoyl-[ACP] + L-lysyl-[protein] = N(6)-octanoyl-L-lysyl-[protein] + holo-[ACP] + H(+) [RHEA:17665]
Step 2 of 2: lipoyl synthase (EC 2.8.1.8). Genes: lipA (E0F88_20850, A0A4R5DG73)
  [[Fe-S] cluster scaffold protein carrying a second [4Fe-4S](2+) cluster] + N(6)-octanoyl-L-lysyl-[protein] + 2 oxidized [2Fe-2S]-[ferredoxin] + 2 S-adenosyl-L-methionine + 4 H(+) = [[Fe-S] cluster scaffold protein] + N(6)-[(R)-dihydrolipoyl]-L-lysyl-[protein] + 4 Fe(3+) + 2 hydrogen sulfide + 2 5'-deoxyadenosine + 2 L-methionine + 2 reduced [2Fe-2S]-[ferredoxin] [RHEA:16585]
